Exopolysaccharide biosynthesis - Elizabethkingia bruuniana
KEGG pathway egm00543
Organism: Elizabethkingia bruuniana (Prokaryotes > Bacteria > Bacteroidota > Elizabethkingia)
The steps and any description are KEGG's general ones. This genome's genes are matched to them by orthology.
Class: Metabolism > Glycan biosynthesis and metabolism

Extracellular polysaccharides or exopolysaccharides (EPS) are diverse macromolecules synthesized by microorganisms and secreted into the surrounding environment. Major parts of biofilms for bacterial communities are formed by exopolysaccharides, such as colonic acid, alginate, Psl polysaccharide, poly-N-acetyl-glucosamine and vibrio polysaccharide. Other examples of EPSs include amylovoran and stewartan in plant-pathogenic bacteria, as well as industrially used xanthan.

## Genes
* AYC65_00585: UDP-phosphate alpha-N-acetylglucosaminyltransferase [K02851; EC 2.7.8.33, 2.7.8.35]
* AYC65_04945: alginate O-acetyltransferase [K19294]
* AYC65_00995: serine acetyltransferase [K00640; EC 2.3.1.30]
